Glycogen biosynthesis in Stenotrophomonas maltophilia K279a

Class: Glycan biosynthesis. Proteins placed by automatic annotation (unreviewed entries).

Member: starch synthase (EC 2.4.1.21). Genes: glgA (Smlt2761, B2FUJ9)
  [(1->4)-alpha-D-glucosyl](n) + ADP-alpha-D-glucose = [(1->4)-alpha-D-glucosyl](n+1) + ADP + H(+) [RHEA:18189]
Other members. Genes: glgB (Smlt2760, B2FUJ8)
